2-deoxy-D-ribose 1-phosphate degradation in Drosophila virilis

Class: Carbohydrate degradation. Proteins placed by automatic annotation (unreviewed entries).

Sub-pathway: D-glyceraldehyde 3-phosphate and acetaldehyde from 2-deoxy-alpha-D-ribose 1-phosphate
Step 2 of 2: deoxyribose-phosphate aldolase (EC 4.1.2.4). Genes: Dvir\GJ20036 (Dvir_GJ20036, B4LLS1), Dvir\GJ22343 (Dvir_GJ22343, B4LLV7)
  2-deoxy-D-ribose 5-phosphate = D-glyceraldehyde 3-phosphate + acetaldehyde [RHEA:12821]
